Organism: Mesosutterella multiformis. Proteins placed by automatic annotation (unreviewed entries).

Sub-pathway: isopentenyl diphosphate from 1-deoxy-D-xylulose 5-phosphate
Step 1 of 6: 1-deoxy-D-xylulose-5-phosphate reductoisomerase (EC 1.1.1.267). Genes: dxr (MESMUL_12080, A0A388SGP1)
  2-C-methyl-D-erythritol 4-phosphate + NADP(+) = 1-deoxy-D-xylulose 5-phosphate + NADPH + H(+) [RHEA:13717]
Step 2 of 6: 2-C-methyl-D-erythritol 4-phosphate cytidylyltransferase (EC 2.7.7.60). Genes: ispD (MESMUL_15130, A0A388SFB6)
  2-C-methyl-D-erythritol 4-phosphate + CTP + H(+) = 4-CDP-2-C-methyl-D-erythritol + diphosphate [RHEA:13429]
Step 4 of 6: 2-C-methyl-D-erythritol 2,4-cyclodiphosphate synthase (EC 4.6.1.12). Genes: ispF (MESMUL_15120, A0A388SCY3)
  4-CDP-2-C-methyl-D-erythritol 2-phosphate = 2-C-methyl-D-erythritol 2,4-cyclic diphosphate + CMP [RHEA:23864]
Step 5 of 6: (E)-4-hydroxy-3-methylbut-2-enyl-diphosphate synthase (flavodoxin) (EC 1.17.7.3). Genes: ispG (MESMUL_02930, A0A388SBS4)
  (2E)-4-hydroxy-3-methylbut-2-enyl diphosphate + oxidized [flavodoxin] + H2O + 2 H(+) = 2-C-methyl-D-erythritol 2,4-cyclic diphosphate + reduced [flavodoxin] [RHEA:43604]
Step 6 of 6: 4-hydroxy-3-methylbut-2-enyl diphosphate reductase (EC 1.17.7.4). Genes: ispH (MESMUL_10180, A0A388SG50)
  isopentenyl diphosphate + 2 oxidized [2Fe-2S]-[ferredoxin] + H2O = (2E)-4-hydroxy-3-methylbut-2-enyl diphosphate + 2 reduced [2Fe-2S]-[ferredoxin] + 2 H(+) [RHEA:24488]
  dimethylallyl diphosphate + 2 oxidized [2Fe-2S]-[ferredoxin] + H2O = (2E)-4-hydroxy-3-methylbut-2-enyl diphosphate + 2 reduced [2Fe-2S]-[ferredoxin] + 2 H(+) [RHEA:24825]

Pathway: isopentenyl diphosphate biosynthesis via DXP pathway (isoprenoid biosynthesis) in Mesosutterella multiformis.
